NEURODEVELOPMENTAL DISORDER WITH POOR GROWTH, LARGE EARS, AND DYSMORPHIC FACIES
Mus musculus, Rat Genome Database disease ontology annotations

This disease is an autosomal recessive disorder characterized by poor growth, large ears, and dysmorphic facies as well as hypotonia and global developmental delay with impaired intellectual development.

Identifier: DOID:9005566
Synonyms: NEDGEF; ZNF668-RELATED CONDITION
Parent terms: is a Facies; is a Neurodevelopmental Disorders; is a Growth Disorders
Evidence codes: ISO sequence orthology

Genes annotated directly (1):
- Zfp668 (zinc finger protein 668): ISO from OMIM; ISO from ClinVar PMID:25741868
